Glycerophospholipid metabolism - Runella slithyformis
KEGG pathway rsi00564
Organism: Runella slithyformis (Prokaryotes > Bacteria > Bacteroidota > Runella)
The steps and any description are KEGG's general ones. This genome's genes are matched to them by orthology.
Class: Metabolism > Lipid metabolism

Phosphatidylethanolamine (PE) biosynthesis, PA => PS => PE (module M00093, complete in this genome):
1. Phosphatidate => CDP-diacylglycerol. CTP + Phosphatidate <=> Diphosphate + CDP-diacylglycerol (R01799, EC 2.7.7.41). Catalysed by phosphatidate cytidylyltransferase: Runsl_3012.
2. CDP-diacylglycerol => Phosphatidylserine. CDP-diacylglycerol + L-Serine <=> CMP + Phosphatidylserine (R01800, EC 2.7.8.8). Catalysed by CDP-diacylglycerol---serine O-phosphatidyltransferase: Runsl_3788.
3. Phosphatidylserine => Phosphatidylethanolamine. Phosphatidylserine <=> Phosphatidylethanolamine + CO2 (R02055, EC 4.1.1.65). Catalysed by phosphatidylserine decarboxylase: Runsl_4317.

Further reactions:
* Phosphatidylcholine => Choline phosphate + 1,2-Diacyl-sn-glycerol. Phosphatidylcholine + H2O <=> 1,2-Diacyl-sn-glycerol + Choline phosphate (R01312, EC 3.1.4.3). Catalysed by phospholipase C: Runsl_5484.
* sn-Glycero-3-phosphocholine => sn-Glycerol 3-phosphate + Choline. sn-Glycero-3-phosphocholine + H2O <=> Choline + sn-Glycerol 3-phosphate (R01030, EC 3.1.4.46). Catalysed by glycerophosphoryl diester phosphodiesterase: Runsl_0613, Runsl_2745, Runsl_2747, Runsl_5136.
* sn-Glycerol 3-phosphate <=> Glycerone phosphate. sn-Glycerol 3-phosphate + NAD+ <=> Glycerone phosphate + NADH + H+ (R00842, EC 1.1.1.94). Catalysed by glycerol-3-phosphate dehydrogenase (NAD(P)+): Runsl_3816.
* 1-Acyl-sn-glycerol 3-phosphate => Phosphatidate. Phosphatidate + CoA <=> 1-Acyl-sn-glycerol 3-phosphate + Acyl-CoA (R02241, EC 2.3.1.51). Catalysed by 1-acyl-sn-glycerol-3-phosphate acyltransferase: Runsl_2031, Runsl_2493.
* sn-Glycerol 3-phosphate <=> Glycerone phosphate. sn-Glycerol 3-phosphate + NADP+ <=> Glycerone phosphate + NADPH + H+ (R00844, EC 1.1.1.94). Catalysed by glycerol-3-phosphate dehydrogenase (NAD(P)+): Runsl_3816.
* sn-Glycerol 3-phosphate <=> Glycerone phosphate. sn-Glycerol 3-phosphate + FAD <=> Glycerone phosphate + FADH2 (R00848, EC 1.1.5.3). Catalysed by glycerol-3-phosphate dehydrogenase: Runsl_4560.
* sn-Glycerol 3-phosphate => 1-Acyl-sn-glycerol 3-phosphate. sn-Glycerol 3-phosphate + Acyl-CoA <=> 1-Acyl-sn-glycerol 3-phosphate + CoA (R00851, EC 2.3.1.15). Catalysed by glycerol-3-phosphate O-acyltransferase / dihydroxyacetone phosphate acyltransferase: Runsl_3687.
* sn-Glycerol 3-phosphate => 1-Acyl-sn-glycerol 3-phosphate. Acyl phosphate + sn-Glycerol 3-phosphate <=> 1-Acyl-sn-glycerol 3-phosphate + Orthophosphate (R12241, EC 2.3.1.275). Catalysed by acyl phosphate:glycerol-3-phosphate acyltransferase: Runsl_2231.
* Phosphatidylethanolamine => Ethanolamine phosphate + 1,2-Diacyl-sn-glycerol. Phosphatidylethanolamine + H2O <=> 1,2-Diacyl-sn-glycerol + Ethanolamine phosphate (R02052, EC 3.1.4.3). Catalysed by phospholipase C: Runsl_5484.
* sn-Glycero-3-phosphoethanolamine => Ethanolamine + sn-Glycerol 3-phosphate. sn-Glycero-3-phosphoethanolamine + H2O <=> Ethanolamine + sn-Glycerol 3-phosphate (R01470, EC 3.1.4.46). Catalysed by glycerophosphoryl diester phosphodiesterase: Runsl_0613, Runsl_2745, Runsl_2747, Runsl_5136.
* Phosphatidylglycerol => 1,2-Diacyl-sn-glycerol + 1,2-Diacyl-sn-glycerol. Phosphatidylglycerol + H2O <=> 1,2-Diacyl-sn-glycerol + sn-Glycerol 3-phosphate (R02027, EC 3.1.4.3). Catalysed by phospholipase C: Runsl_5484.

Compounds on the reference map, across all species:
Acyl-CoA; Acetaldehyde; sn-Glycerol 3-phosphate; Glycerone phosphate; Choline; Phosphatidylcholine; Ethanolamine; CDP-diacylglycerol; CDP-choline; Phosphatidylglycerol; Ethanolamine phosphate; Phosphatidylethanolamine; Phosphatidate; CDP-glycerol; CDP-ethanolamine; Choline phosphate; sn-Glycerol 1-phosphate; 1,2-Diacyl-sn-glycerol; sn-Glycero-3-phosphocholine; 1-Acyl-sn-glycerol 3-phosphate; 1-Phosphatidyl-D-myo-inositol; N-Methylethanolamine phosphate; sn-Glycero-3-phosphoethanolamine; Phosphatidyl-N-methylethanolamine; Acetylcholine; Phosphatidylserine; Acylglycerone phosphate; 1-Acylglycerophosphoinositol; L-Serine-phosphoethanolamine; Phosphatidylglycerophosphate; 2-Acyl-sn-glycerol 3-phosphate; 1-Acyl-sn-glycero-3-phosphocholine; 2-Acyl-sn-glycero-3-phosphocholine; Phosphatidyl-N-dimethylethanolamine; 1-Acyl-sn-glycero-3-phosphoethanolamine; 3-(O-Geranylgeranyl)-sn-glycerol 1-phosphate; 2,3-Bis-(O-geranylgeranyl)-sn-glycerol 1-phosphate; 2-Acyl-sn-glycero-3-phosphoethanolamine; 2-Acyl-sn-glycero-3-phosphoserine; Aminoacyl-phosphatidylglycerol; Cardiolipin; Triethanolamine; Diethanolamine; Phosphodimethylethanolamine; CDP-2,3-bis-(O-geranylgeranyl)-sn-glycerol; 1-Acyl-sn-glycero-3-phosphoserine; 1-Acyl-sn-glycero-3-phosphoglycerol; Monolysocardiolipin; Diacylglycerylhomoserine; Diacylglyceryl-N,N,N-trimethylhomoserine; 2,3-Bis-(O-geranylgeranyl)-sn-glycero-1-phospho-L-serine; 2,3-Bis-(O-phytanyl)-sn-glycerol 1-phosphate

Modules complete in this genome:
* Phosphatidylethanolamine (PE) biosynthesis, PA => PS => PE (M00093)
